Riboflavin biosynthesis in Paramagnetospirillum kuznetsovii

Class: Cofactor biosynthesis. Proteins placed by automatic annotation (unreviewed entries).

Sub-pathway: 2-hydroxy-3-oxobutyl phosphate from D-ribulose 5-phosphate
Step 1 of 1: 3,4-dihydroxy-2-butanone-4-phosphate synthase (EC 4.1.99.12). Genes: ribB (CU669_07410, A0A364NZJ9)
  D-ribulose 5-phosphate = (2S)-2-hydroxy-3-oxobutyl phosphate + formate + H(+) [RHEA:18457]

Sub-pathway: 5-amino-6-(D-ribitylamino)uracil from GTP
Step 1 of 4: GTP cyclohydrolase II (EC 3.5.4.25). Genes: ribA (CU669_01195, A0A364P354)
  GTP + 4 H2O = 2,5-diamino-6-hydroxy-4-(5-phosphoribosylamino)-pyrimidine + formate + 2 phosphate + 3 H(+) [RHEA:23704]
Step 2 of 4: diaminohydroxyphosphoribosylaminopyrimidine deaminase (EC 3.5.4.26); 5-amino-6-(5-phosphoribosylamino)uracil reductase (EC 1.1.1.193). Genes: ribD (CU669_07400, A0A364P081)
  2,5-diamino-6-hydroxy-4-(5-phosphoribosylamino)-pyrimidine + H2O + H(+) = 5-amino-6-(5-phospho-D-ribosylamino)uracil + NH4(+) [RHEA:21868]
  5-amino-6-(5-phospho-D-ribitylamino)uracil + NADP(+) = 5-amino-6-(5-phospho-D-ribosylamino)uracil + NADPH + H(+) [RHEA:17845]

Sub-pathway: riboflavin from 2-hydroxy-3-oxobutyl phosphate and 5-amino-6-(D-ribitylamino)uracil
Step 1 of 2: 6,7-dimethyl-8-ribityllumazine synthase (EC 2.5.1.78). Genes: ribH (CU669_07415, A0A364NZN6)
  (2S)-2-hydroxy-3-oxobutyl phosphate + 5-amino-6-(D-ribitylamino)uracil = 6,7-dimethyl-8-(1-D-ribityl)lumazine + phosphate + 2 H2O + H(+) [RHEA:26152]
